One subsystem of Hypericibacter-adhaerens (paromita98/RECONSTRUCTION-OF-GENOME-SCALE-METABOLIC-MODEL), a genome-scale metabolic model of Hypericibacter adhaerens: 57 reactions and 39 genes.

- H2O + NADP + 2,5-Dioxopentanoate <=> 2 H+ + 2-Oxoglutarate + NADPH in the cytosol. 2,5-dioxopentanoate:NADP+ 5-oxidoreductase (EC 1.2.1.3, 1.1.1.70), encoded by NZ_CP042582_1_1089426_1090826 or NZ_CP042582_1_1453657_1452206 or NZ_CP042582_1_1991467_1992936 or NZ_CP042582_1_2425901_2427379 or NZ_CP042582_1_2951513_2950020 or NZ_CP042582_1_2965611_2967056 or NZ_CP042582_1_3060313_3058838 or NZ_CP042582_1_3361467_3360052 or NZ_CP042582_1_4032041_4030596 or NZ_CP042582_1_4076537_4075089 or NZ_CP042582_1_4664060_4662630 or NZ_CP042582_1_5062101_5063570 or NZ_CP042582_1_5118402_5119871 or NZ_CP042582_1_5321952_5320549 or NZ_CP042582_1_5355824_5357293 or NZ_CP042582_1_714560_713142 or NZ_CP042582_1_716219_714801 or NZ_CP042582_1_722173_720722 or NZ_CP042582_1_957143_958567.
- H2O + Formyl-CoA => 2 H+ + CoA + Formate in the cytosol. Formyl-CoA hydrolase (EC 3.1.2.10), no gene assigned.
- H2O + NAD + Acetaldehyde => 2 H+ + NADH + Acetate in the cytosol. Acetaldehyde:NAD+ oxidoreductase (EC 1.2.1.5), encoded by NZ_CP042582_1_1089426_1090826 or NZ_CP042582_1_1453657_1452206 or NZ_CP042582_1_1991479_1992948 or NZ_CP042582_1_2425901_2427379 or NZ_CP042582_1_2951513_2950020 or NZ_CP042582_1_2965782_2967065 or NZ_CP042582_1_3060313_3058838 or NZ_CP042582_1_3361473_3360076 or NZ_CP042582_1_4032050_4030602 or NZ_CP042582_1_4076537_4075089 or NZ_CP042582_1_5062101_5063570 or NZ_CP042582_1_5118414_5119880 or NZ_CP042582_1_5355824_5357293 or NZ_CP042582_1_714560_713142 or NZ_CP042582_1_716219_714801 or NZ_CP042582_1_722167_720719 or NZ_CP042582_1_957101_958552.
- 2 H+ + NADH + beta-Alanine <=> H2O + NAD + 3-Aminopropanal in the cytosol. 3-aminopropanal:NAD+ oxidoreductase (EC 1.2.1.5), encoded by NZ_CP042582_1_1089426_1090826 or NZ_CP042582_1_1453657_1452206 or NZ_CP042582_1_1991479_1992948 or NZ_CP042582_1_2425901_2427379 or NZ_CP042582_1_2951513_2950020 or NZ_CP042582_1_2965602_2967047 or NZ_CP042582_1_3060313_3058838 or NZ_CP042582_1_3361473_3360076 or NZ_CP042582_1_4032050_4030602 or NZ_CP042582_1_4076537_4075089 or NZ_CP042582_1_5062101_5063570 or NZ_CP042582_1_5118402_5119871 or NZ_CP042582_1_5355824_5357293 or NZ_CP042582_1_714560_713142 or NZ_CP042582_1_716219_714801 or NZ_CP042582_1_722167_720719 or NZ_CP042582_1_957101_958552.
- ATP + CoA + Butyrate => PPi + H+ + AMP + Butyryl-CoA in the cytosol. Butanoate:CoA ligase (AMP-forming) (EC 6.2.1.3), encoded by NZ_CP042582_1_3287269_3285674.
- ATP + CoA + Palmitate => PPi + H+ + AMP + Palmitoyl-CoA in the cytosol. Palmitate:CoA ligase (AMP-forming) (EC 6.2.1.3), encoded by NZ_CP042582_1_3287269_3285674.
- H2O + NAD + D-Glyceraldehyde => 2 H+ + NADH + Glycerate in the cytosol. D-Glyceraldehyde:NAD+ oxidoreductase (EC 1.2.1.3, 1.1.1.70), encoded by NZ_CP042582_1_1089426_1090826 or NZ_CP042582_1_1453657_1452206 or NZ_CP042582_1_1991488_1992942 or NZ_CP042582_1_2425901_2427379 or NZ_CP042582_1_2951513_2950020 or NZ_CP042582_1_2965602_2967047 or NZ_CP042582_1_3060313_3058838 or NZ_CP042582_1_3361467_3360052 or NZ_CP042582_1_4032050_4030602 or NZ_CP042582_1_4076537_4075089 or NZ_CP042582_1_5062143_5063585 or NZ_CP042582_1_5118402_5119871 or NZ_CP042582_1_5355824_5357293 or NZ_CP042582_1_714560_713142 or NZ_CP042582_1_716219_714801 or NZ_CP042582_1_722218_720725 or NZ_CP042582_1_957143_958567.
- H2O + NADP + 4-Aminobutanal => 2 H+ + NADPH + GABA in the cytosol. 4-Aminobutyraldehyde:NAD+ oxidoreductase (EC 1.2.1.3, 1.1.1.70), encoded by NZ_CP042582_1_1089426_1090826 or NZ_CP042582_1_1453657_1452206 or NZ_CP042582_1_1991488_1992942 or NZ_CP042582_1_2425901_2427379 or NZ_CP042582_1_2951513_2950020 or NZ_CP042582_1_2965602_2967047 or NZ_CP042582_1_3060313_3058838 or NZ_CP042582_1_3361467_3360052 or NZ_CP042582_1_4032050_4030602 or NZ_CP042582_1_4076537_4075089 or NZ_CP042582_1_5062143_5063585 or NZ_CP042582_1_5118402_5119871 or NZ_CP042582_1_5355824_5357293 or NZ_CP042582_1_714560_713142 or NZ_CP042582_1_716219_714801 or NZ_CP042582_1_722218_720725 or NZ_CP042582_1_957143_958567.
- H2O + NAD + 4-Aminobutanal => 2 H+ + NADH + GABA in the cytosol. 4-aminobutanal:NAD+ 1-oxidoreductase (EC 1.2.1.3, 1.1.1.70), encoded by NZ_CP042582_1_1089426_1090826 or NZ_CP042582_1_1453657_1452206 or NZ_CP042582_1_1991488_1992942 or NZ_CP042582_1_2425901_2427379 or NZ_CP042582_1_2951513_2950020 or NZ_CP042582_1_2965602_2967047 or NZ_CP042582_1_3060313_3058838 or NZ_CP042582_1_3361467_3360052 or NZ_CP042582_1_4032050_4030602 or NZ_CP042582_1_4076537_4075089 or NZ_CP042582_1_5062143_5063585 or NZ_CP042582_1_5118402_5119871 or NZ_CP042582_1_5355824_5357293 or NZ_CP042582_1_714560_713142 or NZ_CP042582_1_716219_714801 or NZ_CP042582_1_722173_720722 or NZ_CP042582_1_957143_958567.
- H2O + NAD + Indoleacetaldehyde <=> 2 H+ + NADH + Indoleacetate in the cytosol. Indole-3-acetaldehyde:NAD+ oxidoreductase (EC 1.2.1.3, 1.1.1.70), encoded by NZ_CP042582_1_1089426_1090826 or NZ_CP042582_1_1453657_1452206 or NZ_CP042582_1_1991488_1992942 or NZ_CP042582_1_2425901_2427379 or NZ_CP042582_1_2951513_2950020 or NZ_CP042582_1_2965602_2967047 or NZ_CP042582_1_3060313_3058838 or NZ_CP042582_1_3361467_3360052 or NZ_CP042582_1_4032050_4030602 or NZ_CP042582_1_4076537_4075089 or NZ_CP042582_1_5062143_5063585 or NZ_CP042582_1_5118402_5119871 or NZ_CP042582_1_5355824_5357293 or NZ_CP042582_1_714560_713142 or NZ_CP042582_1_716219_714801 or NZ_CP042582_1_722218_720725 or NZ_CP042582_1_957143_958567.
- H2O + NAD + 2-Propyn-1-al <=> 2 H+ + NADH + Propynoate in the cytosol. 2-Propyn-1-al:NAD+ oxidoreductase (EC 1.2.1.3, 1.1.1.70), encoded by NZ_CP042582_1_1089426_1090826 or NZ_CP042582_1_1453657_1452206 or NZ_CP042582_1_1991488_1992942 or NZ_CP042582_1_2425901_2427379 or NZ_CP042582_1_2951513_2950020 or NZ_CP042582_1_2965602_2967047 or NZ_CP042582_1_3060313_3058838 or NZ_CP042582_1_3361467_3360052 or NZ_CP042582_1_4032050_4030602 or NZ_CP042582_1_4076537_4075089 or NZ_CP042582_1_5062143_5063585 or NZ_CP042582_1_5118402_5119871 or NZ_CP042582_1_5355824_5357293 or NZ_CP042582_1_714560_713142 or NZ_CP042582_1_716219_714801 or NZ_CP042582_1_722218_720725 or NZ_CP042582_1_957143_958567.
- 2 H2O + NAD + Glucurone => 3 H+ + NADH + D-Glucarate in the cytosol. D-Glucuronolactone:NAD+ oxidoreductase (EC 1.2.1.3, 1.1.1.70), encoded by NZ_CP042582_1_1089426_1090826 or NZ_CP042582_1_1453657_1452206 or NZ_CP042582_1_1991488_1992942 or NZ_CP042582_1_2425901_2427379 or NZ_CP042582_1_2951513_2950020 or NZ_CP042582_1_2965602_2967047 or NZ_CP042582_1_3060313_3058838 or NZ_CP042582_1_3361467_3360052 or NZ_CP042582_1_4032050_4030602 or NZ_CP042582_1_4076537_4075089 or NZ_CP042582_1_5062143_5063585 or NZ_CP042582_1_5118402_5119871 or NZ_CP042582_1_5355824_5357293 or NZ_CP042582_1_714560_713142 or NZ_CP042582_1_716219_714801 or NZ_CP042582_1_722218_720725 or NZ_CP042582_1_957143_958567.
- H2O + NAD + 4-Trimethylammoniobutanal <=> 2 H+ + NADH + gamma-butyrobetaine in the cytosol. 4-Trimethylammoniobutanal:NAD+ 1-oxidoreductase (EC 1.2.1.3, 1.1.1.70), encoded by NZ_CP042582_1_1089426_1090826 or NZ_CP042582_1_1453657_1452206 or NZ_CP042582_1_1991479_1992948 or NZ_CP042582_1_2425901_2427379 or NZ_CP042582_1_2951513_2950020 or NZ_CP042582_1_2965629_2967080 or NZ_CP042582_1_3060313_3058838 or NZ_CP042582_1_3361467_3360052 or NZ_CP042582_1_4032008_4030599 or NZ_CP042582_1_4076537_4075089 or NZ_CP042582_1_4664108_4662582 or NZ_CP042582_1_5062143_5063585 or NZ_CP042582_1_5118414_5119880 or NZ_CP042582_1_5321901_5320552 or NZ_CP042582_1_5355824_5357293 or NZ_CP042582_1_714560_713142 or NZ_CP042582_1_716219_714801 or NZ_CP042582_1_722155_720719 or NZ_CP042582_1_957143_958567.
- H2O + NAD + Protocatechuatealdehyde <=> 2 H+ + NADH + Homoprotocatechuate in the cytosol. 3,4-Dihydroxyphenylacetaldehyde:NAD+ oxidoreductase (EC 1.2.1.29), encoded by NZ_CP042582_1_1089414_1090832 or NZ_CP042582_1_1453657_1452206 or NZ_CP042582_1_1991479_1992948 or NZ_CP042582_1_2425892_2427355 or NZ_CP042582_1_2951513_2950020 or NZ_CP042582_1_2965602_2967047 or NZ_CP042582_1_3060313_3058838 or NZ_CP042582_1_3361473_3360076 or NZ_CP042582_1_4032008_4030599 or NZ_CP042582_1_4076537_4075089 or NZ_CP042582_1_4664084_4662636 or NZ_CP042582_1_5062101_5063570 or NZ_CP042582_1_5118414_5119880 or NZ_CP042582_1_5355824_5357293 or NZ_CP042582_1_714560_713142 or NZ_CP042582_1_716219_714801 or NZ_CP042582_1_722167_720719 or NZ_CP042582_1_957101_958552.
- H2O + NAD + 3-Oxo-2-methylpropanoate <=> 2 H+ + NADH + Methylmalonate in the cytosol. (S)-Methylmalonate semialdehyde:NAD+ oxidoreductase (EC 1.2.1.3, 1.1.1.70), encoded by NZ_CP042582_1_1089426_1090826 or NZ_CP042582_1_1453657_1452206 or NZ_CP042582_1_1991488_1992942 or NZ_CP042582_1_2425901_2427379 or NZ_CP042582_1_2951513_2950020 or NZ_CP042582_1_2965602_2967047 or NZ_CP042582_1_3060313_3058838 or NZ_CP042582_1_3361467_3360052 or NZ_CP042582_1_4032050_4030602 or NZ_CP042582_1_4076537_4075089 or NZ_CP042582_1_5062143_5063585 or NZ_CP042582_1_5118402_5119871 or NZ_CP042582_1_5355824_5357293 or NZ_CP042582_1_714560_713142 or NZ_CP042582_1_716219_714801 or NZ_CP042582_1_722218_720725 or NZ_CP042582_1_957143_958567.
- H2O + NAD + Imidazole acetaldehyde <=> 2 H+ + NADH + 4-Imidazoleacetate in the cytosol. Imidazole acetaldehyde:NAD+ oxidoreductase (EC 1.2.1.3, 1.1.1.70), encoded by NZ_CP042582_1_1089426_1090826 or NZ_CP042582_1_1453657_1452206 or NZ_CP042582_1_1991488_1992942 or NZ_CP042582_1_2425901_2427379 or NZ_CP042582_1_2951513_2950020 or NZ_CP042582_1_2965602_2967047 or NZ_CP042582_1_3060313_3058838 or NZ_CP042582_1_3361467_3360052 or NZ_CP042582_1_4032050_4030602 or NZ_CP042582_1_4076537_4075089 or NZ_CP042582_1_5062143_5063585 or NZ_CP042582_1_5118402_5119871 or NZ_CP042582_1_5355824_5357293 or NZ_CP042582_1_714560_713142 or NZ_CP042582_1_716219_714801 or NZ_CP042582_1_722218_720725 or NZ_CP042582_1_957143_958567.
- H2O + NAD + 3alpha,7alpha-Dihydroxy-5beta-cholestan-26-al <=> 2 H+ + NADH + 3alpha,7alpha-Dihydroxy-5beta-cholestanate in the cytosol. 3alpha,7alpha-Dihydroxy-5beta-cholestan-26-al:NAD+ oxidoreductase (EC 1.2.1.3, 1.1.1.70), encoded by NZ_CP042582_1_1089426_1090826 or NZ_CP042582_1_1453657_1452206 or NZ_CP042582_1_1991488_1992942 or NZ_CP042582_1_2425901_2427379 or NZ_CP042582_1_2951513_2950020 or NZ_CP042582_1_2965602_2967047 or NZ_CP042582_1_3060313_3058838 or NZ_CP042582_1_3361467_3360052 or NZ_CP042582_1_4032050_4030602 or NZ_CP042582_1_4076537_4075089 or NZ_CP042582_1_5062143_5063585 or NZ_CP042582_1_5118402_5119871 or NZ_CP042582_1_5355824_5357293 or NZ_CP042582_1_714560_713142 or NZ_CP042582_1_716219_714801 or NZ_CP042582_1_722218_720725 or NZ_CP042582_1_957143_958567.
- H2O + NAD + 3,4-Dihydroxymandelaldehyde <=> 2 H+ + NADH + Dihydroxymandelic acid in the cytosol. 3,4-Dihydroxymandelaldehyde:NAD+ oxidoreductase (EC 1.2.1.5), encoded by NZ_CP042582_1_1089426_1090826 or NZ_CP042582_1_1453657_1452206 or NZ_CP042582_1_1991479_1992948 or NZ_CP042582_1_2425901_2427379 or NZ_CP042582_1_2951513_2950020 or NZ_CP042582_1_2965782_2967065 or NZ_CP042582_1_3060313_3058838 or NZ_CP042582_1_3361473_3360076 or NZ_CP042582_1_4032050_4030602 or NZ_CP042582_1_4076537_4075089 or NZ_CP042582_1_5062101_5063570 or NZ_CP042582_1_5118414_5119880 or NZ_CP042582_1_5355824_5357293 or NZ_CP042582_1_714560_713142 or NZ_CP042582_1_716219_714801 or NZ_CP042582_1_722167_720719 or NZ_CP042582_1_957101_958552.
- H2O + NAD + 3-Methoxy-4-hydroxyphenylglycolaldehyde <=> 2 H+ + NADH + Vanillylmandelic acid in the cytosol. 3-Methoxy-4-hydroxyphenylglycolaldehyde:NAD+ oxidoreductase (EC 1.2.1.5), encoded by NZ_CP042582_1_1089426_1090826 or NZ_CP042582_1_1453657_1452206 or NZ_CP042582_1_1991479_1992948 or NZ_CP042582_1_2425901_2427379 or NZ_CP042582_1_2951513_2950020 or NZ_CP042582_1_2965782_2967065 or NZ_CP042582_1_3060313_3058838 or NZ_CP042582_1_3361473_3360076 or NZ_CP042582_1_4032050_4030602 or NZ_CP042582_1_4076537_4075089 or NZ_CP042582_1_5062101_5063570 or NZ_CP042582_1_5118414_5119880 or NZ_CP042582_1_5355824_5357293 or NZ_CP042582_1_714560_713142 or NZ_CP042582_1_716219_714801 or NZ_CP042582_1_722167_720719 or NZ_CP042582_1_957101_958552.
- H2O + NAD + 5-Hydroxyindoleacetaldehyde <=> 2 H+ + NADH + 5-Hydroxyindoleacetate in the cytosol. 5-Hydroxyindoleacetaldehyde:NAD+ oxidoreductase (EC 1.2.1.3, 1.1.1.70), encoded by NZ_CP042582_1_1089426_1090826 or NZ_CP042582_1_1453657_1452206 or NZ_CP042582_1_1991488_1992942 or NZ_CP042582_1_2425901_2427379 or NZ_CP042582_1_2951513_2950020 or NZ_CP042582_1_2965602_2967047 or NZ_CP042582_1_3060313_3058838 or NZ_CP042582_1_3361467_3360052 or NZ_CP042582_1_4032050_4030602 or NZ_CP042582_1_4076537_4075089 or NZ_CP042582_1_5062143_5063585 or NZ_CP042582_1_5118402_5119871 or NZ_CP042582_1_5355824_5357293 or NZ_CP042582_1_714560_713142 or NZ_CP042582_1_716219_714801 or NZ_CP042582_1_722218_720725 or NZ_CP042582_1_957143_958567.
- H2O + NAD + N4-Acetylaminobutanal <=> 2 H+ + NADH + 4-Acetamidobutanoate in the cytosol. N4-Acetylaminobutanal:NAD+ oxidoreductase (EC 1.2.1.3, 1.1.1.70), encoded by NZ_CP042582_1_1089426_1090826 or NZ_CP042582_1_1453657_1452206 or NZ_CP042582_1_1991488_1992942 or NZ_CP042582_1_2425901_2427379 or NZ_CP042582_1_2951513_2950020 or NZ_CP042582_1_2965602_2967047 or NZ_CP042582_1_3060313_3058838 or NZ_CP042582_1_3361467_3360052 or NZ_CP042582_1_4032050_4030602 or NZ_CP042582_1_4076537_4075089 or NZ_CP042582_1_5062143_5063585 or NZ_CP042582_1_5118402_5119871 or NZ_CP042582_1_5355824_5357293 or NZ_CP042582_1_714560_713142 or NZ_CP042582_1_716219_714801 or NZ_CP042582_1_722218_720725 or NZ_CP042582_1_957143_958567.
- H2O + NAD + 2-Chloroethanal <=> 2 H+ + NADH + Chloroacetic acid in the cytosol. Chloroacetaldehyde:NAD+ oxidoreductase (EC 1.2.1.3, 1.1.1.70), encoded by NZ_CP042582_1_1089426_1090826 or NZ_CP042582_1_1453657_1452206 or NZ_CP042582_1_1991488_1992942 or NZ_CP042582_1_2425901_2427379 or NZ_CP042582_1_2951513_2950020 or NZ_CP042582_1_2965602_2967047 or NZ_CP042582_1_3060313_3058838 or NZ_CP042582_1_3361467_3360052 or NZ_CP042582_1_4032050_4030602 or NZ_CP042582_1_4076537_4075089 or NZ_CP042582_1_5062143_5063585 or NZ_CP042582_1_5118402_5119871 or NZ_CP042582_1_5355824_5357293 or NZ_CP042582_1_714560_713142 or NZ_CP042582_1_716219_714801 or NZ_CP042582_1_722218_720725 or NZ_CP042582_1_957143_958567.
- H2O + NAD + Perillaldehyde <=> 2 H+ + NADH + Perillic acid in the cytosol. Aldehyde:NAD+ oxidoreductase (EC 1.2.1.3, 1.1.1.70), encoded by NZ_CP042582_1_1089426_1090826 or NZ_CP042582_1_1453657_1452206 or NZ_CP042582_1_1991488_1992942 or NZ_CP042582_1_2425901_2427379 or NZ_CP042582_1_2951513_2950020 or NZ_CP042582_1_2965602_2967047 or NZ_CP042582_1_3060313_3058838 or NZ_CP042582_1_3361467_3360052 or NZ_CP042582_1_4032050_4030602 or NZ_CP042582_1_4076537_4075089 or NZ_CP042582_1_5062143_5063585 or NZ_CP042582_1_5118402_5119871 or NZ_CP042582_1_5355824_5357293 or NZ_CP042582_1_714560_713142 or NZ_CP042582_1_716219_714801 or NZ_CP042582_1_722218_720725 or NZ_CP042582_1_957143_958567.
- ATP + CoA + fa1 => PPi + AMP + fa1coa in the cytosol. FACOAL140(ISO) (EC 6.2.1.3), encoded by NZ_CP042582_1_3287269_3285674.
- ATP + CoA + fa4 => PPi + AMP + fa4coa in the cytosol. FACOAL150(anteiso) (EC 6.2.1.3), encoded by NZ_CP042582_1_3287269_3285674.
- ATP + CoA + fa3 => PPi + AMP + fa3coa in the cytosol. FACOAL150(ISO) (EC 6.2.1.3), encoded by NZ_CP042582_1_3287269_3285674.
- ATP + CoA + fa6 => PPi + AMP + fa6coa in the cytosol. FACOAL160(ISO) (EC 6.2.1.3), encoded by NZ_CP042582_1_3287269_3285674.
- ATP + CoA + fa12 => PPi + AMP + fa12coa in the cytosol. FACOAL170(anteiso) (EC 6.2.1.3), encoded by NZ_CP042582_1_3287269_3285674.
- ATP + CoA + fa11 => PPi + AMP + fa11coa in the cytosol. FACOAL170(ISO) (EC 6.2.1.3), encoded by NZ_CP042582_1_3287269_3285674.
- ATP + CoA + Myristic acid => PPi + H+ + AMP + Myristoyl-CoA in the cytosol. acyl-coenzyme A ligase (EC 6.2.1.3), encoded by NZ_CP042582_1_3287269_3285674.
- ATP [cytosol] + CoA [cytosol] + H+ [extracellular space] + Decanoate [extracellular space] => PPi [cytosol] + 2 H+ [cytosol] + AMP [cytosol] + Decanoyl-CoA [cytosol]. fatty-acid-CoA ligase (decanoate transport via vectoral Co-A coupling) (EC 6.2.1.3), encoded by NZ_CP042582_1_3287269_3285674.
- ATP [cytosol] + CoA [cytosol] + H+ [extracellular space] + ddca [extracellular space] => PPi [cytosol] + 2 H+ [cytosol] + AMP [cytosol] + Lauroyl-CoA [cytosol]. fatty-acid-CoA ligase (dodecanoate transport via vectoral Co-A coupling) (EC 6.2.1.3), encoded by NZ_CP042582_1_3287269_3285674.
- ATP [cytosol] + CoA [cytosol] + H+ [extracellular space] + Myristic acid [extracellular space] => PPi [cytosol] + 2 H+ [cytosol] + AMP [cytosol] + Myristoyl-CoA [cytosol]. fatty-acid-CoA ligase (tetradecanoate transport via vectoral Co-A coupling) (EC 6.2.1.3), encoded by NZ_CP042582_1_3287269_3285674.
- ATP [cytosol] + CoA [cytosol] + H+ [extracellular space] + tetradecenoate [extracellular space] => PPi [cytosol] + H+ [cytosol] + AMP [cytosol] + Tetradecenoyl-CoA [cytosol]. fatty-acid-CoA ligase (tetradecenoate transport via vectoral Co-A coupling) (EC 6.2.1.3), encoded by NZ_CP042582_1_3287269_3285674.
- ATP [cytosol] + CoA [cytosol] + H+ [extracellular space] + Palmitate [extracellular space] => PPi [cytosol] + 2 H+ [cytosol] + AMP [cytosol] + Palmitoyl-CoA [cytosol]. fatty-acid-CoA ligase (hexadecanoate transport via vectoral Co-A coupling) (EC 6.2.1.3), encoded by NZ_CP042582_1_3287269_3285674.
- ATP [cytosol] + CoA [cytosol] + H+ [extracellular space] + hexadecenoate [extracellular space] => PPi [cytosol] + H+ [cytosol] + AMP [cytosol] + Hexadecenoyl-CoA [cytosol]. fatty-acid-CoA ligase (hexadecenoate transport via vectoral Co-A coupling) (EC 6.2.1.3), encoded by NZ_CP042582_1_3287269_3285674.
- ATP [cytosol] + CoA [cytosol] + H+ [extracellular space] + ocdca [extracellular space] => PPi [cytosol] + 2 H+ [cytosol] + AMP [cytosol] + strcoa [cytosol]. fatty-acid-CoA ligase (octadecanoate transport via vectoral Co-A coupling) (EC 6.2.1.3), encoded by NZ_CP042582_1_3287269_3285674.
- ATP [cytosol] + CoA [cytosol] + H+ [extracellular space] + octadecenoate [extracellular space] => PPi [cytosol] + H+ [cytosol] + AMP [cytosol] + Octadecenoyl-CoA [cytosol]. fatty-acid-CoA ligase (octadecenoate transport via vectoral Co-A coupling) (EC 6.2.1.3), encoded by NZ_CP042582_1_3287269_3285674.
- ATP [cytosol] + CoA [cytosol] + H+ [extracellular space] + Hexanoate [extracellular space] => PPi [cytosol] + 2 H+ [cytosol] + AMP [cytosol] + Hexanoyl-CoA [cytosol]. fatty-acid-CoA ligase (hexanoate transport via vectoral Co-A coupling) (EC 6.2.1.3), encoded by NZ_CP042582_1_3287269_3285674.
- ATP [cytosol] + CoA [cytosol] + H+ [extracellular space] + octanoate [extracellular space] => PPi [cytosol] + 2 H+ [cytosol] + AMP [cytosol] + Octanoyl-CoA [cytosol]. fatty-acid-CoA ligase (octanoate transport via vectoral Co-A coupling) (EC 6.2.1.3), encoded by NZ_CP042582_1_3287269_3285674.
- ATP + CoA + octadecynoate => PPi + AMP + Octadecynoyl-CoA in the cytosol. fatty-acid--CoA ligase (octadecynoate) (EC 6.2.1.3), encoded by NZ_CP042582_1_3287269_3285674.
- ATP + CoA + ocdca => PPi + H+ + AMP + strcoa in the cytosol. acyl-coenzyme A ligase (EC 6.2.1.3), encoded by NZ_CP042582_1_3287269_3285674.
- ATP + CoA + ddca => PPi + H+ + AMP + Lauroyl-CoA in the cytosol. acyl-coenzyme A ligase (EC 6.2.1.3), encoded by NZ_CP042582_1_3287269_3285674.
- ATP + CoA + Decanoate => PPi + H+ + AMP + Decanoyl-CoA in the cytosol. fatty-acid--CoA ligase (decanoate), peroxisomal (EC 6.2.1.3), encoded by NZ_CP042582_1_3287269_3285674.
- H2O + NAD + octanal <=> 2 H+ + NADH + octanoate in the cytosol. 1-octanal dehydrogenase (NAD+) (EC 1.2.1.3, 1.1.1.70), encoded by NZ_CP042582_1_1089426_1090826 or NZ_CP042582_1_1453657_1452206 or NZ_CP042582_1_1991488_1992942 or NZ_CP042582_1_2425901_2427379 or NZ_CP042582_1_2951513_2950020 or NZ_CP042582_1_2965602_2967047 or NZ_CP042582_1_3060313_3058838 or NZ_CP042582_1_3361467_3360052 or NZ_CP042582_1_4032050_4030602 or NZ_CP042582_1_4076537_4075089 or NZ_CP042582_1_5062143_5063585 or NZ_CP042582_1_5118402_5119871 or NZ_CP042582_1_5355824_5357293 or NZ_CP042582_1_714560_713142 or NZ_CP042582_1_716219_714801 or NZ_CP042582_1_722218_720725 or NZ_CP042582_1_957143_958567.
- ATP + CoA + octanoate => PPi + H+ + AMP + Octanoyl-CoA in the cytosol. octanoyl-CoA ligase (EC 6.2.1.3), encoded by NZ_CP042582_1_3287269_3285674.
- H2O + NAD + 1-Octanal <=> 2 H+ + NADH + octanoate in the cytosol. fatty aldehyde dehydrogenase (EC 1.2.1.3, 1.1.1.70), encoded by NZ_CP042582_1_1089426_1090826 or NZ_CP042582_1_1453657_1452206 or NZ_CP042582_1_1991488_1992942 or NZ_CP042582_1_2425901_2427379 or NZ_CP042582_1_2951513_2950020 or NZ_CP042582_1_2965602_2967047 or NZ_CP042582_1_3060313_3058838 or NZ_CP042582_1_3361467_3360052 or NZ_CP042582_1_4032050_4030602 or NZ_CP042582_1_4076537_4075089 or NZ_CP042582_1_5062143_5063585 or NZ_CP042582_1_5118402_5119871 or NZ_CP042582_1_5355824_5357293 or NZ_CP042582_1_714560_713142 or NZ_CP042582_1_716219_714801 or NZ_CP042582_1_722218_720725 or NZ_CP042582_1_957143_958567.
- ATP + CoA + Fatty acid (Iso-C16:1) <=> PPi + H+ + AMP + Iso-C16:1 CoA in the cytosol. fatty-acid--CoA ligase (Iso-C16:1) (EC 6.2.1.3), encoded by NZ_CP042582_1_3287269_3285674.
- ATP + CoA + Fatty acid (Anteiso-C17:1) <=> PPi + H+ + AMP + Anteiso-C17:1 CoA in the cytosol. fatty-acid--CoA ligase (anteiso-C17:1) (EC 6.2.1.3), encoded by NZ_CP042582_1_3287269_3285674.
- ATP + CoA + Fatty acid (Iso-C17:1) <=> PPi + H+ + AMP + Iso-C17:1 CoA in the cytosol. fatty-acid--CoA ligase (Iso-C17:1) (EC 6.2.1.3), encoded by NZ_CP042582_1_3287269_3285674.
- ATP + CoA + fa1 => PPi + AMP + Iso-C14:0 CoA in the cytosol. fatty-acid--CoA ligase (Iso-C14:0) (EC 6.2.1.3), encoded by NZ_CP042582_1_3287269_3285674.
- ATP + CoA + fa4 => PPi + AMP + Anteiso-C15:0 CoA in the cytosol. fatty-acid--CoA ligase (anteiso-C15:0) (EC 6.2.1.3), encoded by NZ_CP042582_1_3287269_3285674.
- ATP + CoA + fa3 => PPi + AMP + Iso-C15:0 CoA in the cytosol. fatty-acid--CoA ligase (Iso-C15:0) (EC 6.2.1.3), encoded by NZ_CP042582_1_3287269_3285674.
- ATP + CoA + fa6 => PPi + AMP + Iso-C16:0 CoA in the cytosol. fatty-acid--CoA ligase (Iso-C16:0) (EC 6.2.1.3), encoded by NZ_CP042582_1_3287269_3285674.
- ATP + CoA + fa11 => PPi + AMP + Iso-C17:0 CoA in the cytosol. fatty-acid--CoA ligase (Iso-C17:0) (EC 6.2.1.3), encoded by NZ_CP042582_1_3287269_3285674.
- ATP + CoA + Oleate => PPi + H+ + AMP + cis-octadec-9-enoyl-coa in the cytosol. acyl coa transferase (c18:1(c9)) (EC 6.2.1.3), encoded by NZ_CP042582_1_3287269_3285674.
- H2O + NAD + 3-Butyn-1-al <=> 2 H+ + NADH + 3-Butynoate in the cytosol. 3-Butyn-1-al:NAD+ oxidoreductase (EC 1.2.1.3, 1.1.1.70), encoded by NZ_CP042582_1_1089426_1090826 or NZ_CP042582_1_1453657_1452206 or NZ_CP042582_1_1991488_1992942 or NZ_CP042582_1_2425901_2427379 or NZ_CP042582_1_2951513_2950020 or NZ_CP042582_1_2965602_2967047 or NZ_CP042582_1_3060313_3058838 or NZ_CP042582_1_3361467_3360052 or NZ_CP042582_1_4032050_4030602 or NZ_CP042582_1_4076537_4075089 or NZ_CP042582_1_5062143_5063585 or NZ_CP042582_1_5118402_5119871 or NZ_CP042582_1_5355824_5357293 or NZ_CP042582_1_714560_713142 or NZ_CP042582_1_716219_714801 or NZ_CP042582_1_722218_720725 or NZ_CP042582_1_957143_958567.

Genes: NZ_CP042582_1_1089426_1090826, NZ_CP042582_1_1453657_1452206, NZ_CP042582_1_1991467_1992936, NZ_CP042582_1_2425901_2427379, NZ_CP042582_1_2951513_2950020, NZ_CP042582_1_2965611_2967056, NZ_CP042582_1_3060313_3058838, NZ_CP042582_1_3361467_3360052, NZ_CP042582_1_4032041_4030596, NZ_CP042582_1_4076537_4075089, NZ_CP042582_1_4664060_4662630, NZ_CP042582_1_5062101_5063570, NZ_CP042582_1_5118402_5119871, NZ_CP042582_1_5321952_5320549, NZ_CP042582_1_5355824_5357293, NZ_CP042582_1_714560_713142, NZ_CP042582_1_716219_714801, NZ_CP042582_1_722173_720722, NZ_CP042582_1_957143_958567, NZ_CP042582_1_1991479_1992948, NZ_CP042582_1_2965782_2967065, NZ_CP042582_1_3361473_3360076, NZ_CP042582_1_4032050_4030602, NZ_CP042582_1_5118414_5119880, NZ_CP042582_1_722167_720719, NZ_CP042582_1_957101_958552, NZ_CP042582_1_2965602_2967047, NZ_CP042582_1_3287269_3285674, NZ_CP042582_1_1991488_1992942, NZ_CP042582_1_5062143_5063585, NZ_CP042582_1_722218_720725, NZ_CP042582_1_2965629_2967080, NZ_CP042582_1_4032008_4030599, NZ_CP042582_1_4664108_4662582, NZ_CP042582_1_5321901_5320552, NZ_CP042582_1_722155_720719, NZ_CP042582_1_1089414_1090832, NZ_CP042582_1_2425892_2427355, NZ_CP042582_1_4664084_4662636

Subsystem: fatty acid alpha-oxidation II